KBase model GCF_000153165.2: D-Glutamine and D-glutamate metabolism
Organism: Maribacter sp. HTCC2170
3 reactions and 3 genes.
The model file names no subsystems; reactions are grouped by the subsystem or pathway that their identifiers have in BiGG, VMH, KEGG or MetaCyc, so a group may be only a fragment of its pathway.

1. UDP-N-acetylmuramate:L-alanine ligase (ADP-forming) (rxn02286_c0), EC 6.3.2.8
   ATP + L-Alanine + UDP-MurNAc -> ADP + Phosphate + H+ + UDP-N-acetylmuramoyl-L-alanine  (cytosol)
   Genes: FB2170_RS00815

2. UDP-N-acetylmuramoyl-L-alanine:D-glutamate ligase(ADP-forming) (rxn02008_c0), EC 6.3.2.9
   ATP + D-Glutamate + UDP-N-acetylmuramoyl-L-alanine -> ADP + Phosphate + H+ + UDP-N-acetylmuramoyl-L-alanyl-D-glutamate  (cytosol)
   Genes: FB2170_RS00830

3. glutamate racemase (rxn00193_c0), EC 5.1.1.3
   L-Glutamate <-> D-Glutamate  (cytosol)
   Genes: FB2170_RS01190

Genes: FB2170_RS00815, FB2170_RS00830, FB2170_RS01190